DTDP-L-rhamnose biosynthesis in Streptomyces hawaiiensis

Class: Carbohydrate biosynthesis. Proteins placed by automatic annotation (unreviewed entries).

Member: dTDP-4-dehydrorhamnose 3,5-epimerase (EC 5.1.3.13). Genes: rfbC (CEB94_38065, A0A6G5RQ41)
  dTDP-4-dehydro-6-deoxy-alpha-D-glucose = dTDP-4-dehydro-beta-L-rhamnose [RHEA:16969]
Other members. Genes: rfbD (CEB94_38055, A0A6G5RQ30)
